Valine, leucine and isoleucine biosynthesis in Streptococcus symci
Subsystem of 2588991.3 (emmamglass/ProbioticsAndWomensHealth), a genome-scale metabolic model of Streptococcus symci. It holds 17 reactions and 9 genes.
The model file names no subsystems; reactions are grouped by the subsystem or pathway that their identifiers have in BiGG, VMH, KEGG or MetaCyc, so a group may be only a fragment of its pathway.
Gene identifiers with a prefix, such as std:SPPN_06185, appear to be sequence matches in KEGG and can belong to other species.

- 3-Isopropylmalate ⇌ 2-Isopropylmaleate + H2O in the cytosol. Isopropylmalate Isomerase (EC 4.2.1.33), encoded by std:SPPN_06185 or sor:SOR_0873.
- 2-Isopropylmalate ⇌ H2O + 2-Isopropylmaleate in the cytosol. Isopropylmalate Isomerase (EC 4.2.1.33), encoded by std:SPPN_06185 or sor:SOR_0873.
- D-Citramalate ⇌ H2O + Citraconate in the cytosol. (R)-2-Methylmalate Hydro-Lyase (EC 4.2.1.35), encoded by std:SPPN_06185 or sor:SOR_0873.
- Citraconate + H2O ⇌ D-erythro-3-Methylmalate in the cytosol. 2-methylmaleate hydratase, encoded by std:SPPN_06185 or sor:SOR_0873.
- NAD + D-erythro-3-Methylmalate → NADH + CO2 + 2-Oxobutyrate in the cytosol. (2R,3S)-3-methylmalate:NAD+ oxidoreductase (EC 1.1.1.85), encoded by sgw:D7D53_03615.
- Pyruvate + H+ + 2-Oxobutyrate ⇌ CO2 + 2-Aceto-2-hydroxybutanoate in the cytosol. Acetolactate Synthase (EC 2.2.1.6), encoded by smb:smi_1825 or spn:SP_0446.
- 2-Aceto-2-hydroxybutanoate ⇌ (R)-3-Hydroxy-3-methyl-2-oxopentanoate in the cytosol. (S)-2-Aceto-2-hydroxybutanoate:NADP+ oxidoreductase (isomerizing) (EC 1.1.1.86, 5.4.99.3), encoded by smb:smi_1823.
- 2,3-Dihydroxy-3-methylvalerate + NADP ⇌ NADPH + H+ + (R)-3-Hydroxy-3-methyl-2-oxopentanoate in the cytosol. (R)-2,3-Dihydroxy-3-methylpentanoate:NADP+ oxidoreductase (EC 1.1.1.86), encoded by smb:smi_1823.
- NADP + 2,3-Dihydroxy-isovalerate ⇌ NADPH + H+ + 2-Oxo-3-hydroxyisovalerate in the cytosol. (R)-2,3-Dihydroxy-3-methylbutanoate:NADP+ oxidoreductase (EC 1.1.1.86), encoded by smb:smi_1823.
- (2S)-2-hydroxy-2-methyl-3-oxobutanoate ⇌ 2-Oxo-3-hydroxyisovalerate in the cytosol. (S)-2-Acetolactate methylmutase (EC 1.1.1.86, 5.4.99.3), encoded by smb:smi_1823.
- 2 Pyruvate + H+ → CO2 + (2S)-2-hydroxy-2-methyl-3-oxobutanoate in the cytosol. (S)-2-acetolactate pyruvate-lyase (carboxylating) (EC 2.2.1.6, 4.1.3.18), encoded by smb:smi_1825 or spn:SP_0446.
- (2S)-2-hydroxy-2-methyl-3-oxobutanoate + NADPH + H+ ⇌ (2R)-2,3-dihydroxy-3-methylbutanoate + NADP in the cytosol. (R)-2,3-Dihydroxy-3-methylbutanoate:NADP+ oxidoreductase (isomerizing) (EC 1.1.1.86), encoded by smb:smi_1823.
- (2R)-2,3-dihydroxy-3-methylbutanoate → H2O + 3-Methyl-2-oxobutanoate in the cytosol. (R)-2,3-Dihydroxy-3-methylbutanoate hydro-lyase (EC 4.2.1.9), encoded by stv:V470_00535.
- H2O + Acetyl-CoA + 3-Methyl-2-oxobutanoate → CoA + H+ + 2-Isopropylmalate in the cytosol. 2-Isopropylmalate Synthase (EC 2.3.3.13, 4.1.3.12), encoded by smb:smi_1218.
- Pyruvate + L-Valine ⇌ L-Alanine + 3-Methyl-2-oxobutanoate in the cytosol. Valine--Pyruvate Aminotransferase (EC 2.6.1.66), encoded by sgw:D7D53_07760.
- NAD + 3-Isopropylmalate ⇌ 2-isopropyl-3-oxosuccinate + NADH + H+ in the cytosol. (2R,3S)-3-isopropylmalate:NAD+ oxidoreductase (EC 1.1.1.85), encoded by sgw:D7D53_03615.
- 2,3-Dihydroxy-3-methylvalerate → H2O + 3MOP in the cytosol. Dihydroxy-Acid Dehydratase (EC 4.2.1.9), encoded by stv:V470_00535.